One subsystem of EMBL GEMs Herbidospora sakaeratensis NBRC 102641, a genome-scale metabolic model of Herbidospora sakaeratensis NBRC 102641: 20 reactions and 27 genes.
The model file names no subsystems; reactions are grouped by the subsystem or pathway that their identifiers have in BiGG, VMH, KEGG or MetaCyc, so a group may be only a fragment of its pathway.

reaction | equation | compartment | EC | gene rule | PMID
Glucose dehydrogenase (ubiquinone-8 as acceptor) (periplasm) | Ubiquinone-8 [cytosol] + D-Glucose [periplasm] + H2O [periplasm] → Ubiquinol-8 [cytosol] + D-Gluconate [periplasm] + H+ [periplasm] | several | - | WP_063818149.1 or WP_083977684.1 | -
L-Lactate dehydrogenase (ubiquinone) | L-Lactate + Ubiquinone-8 → Pyruvate + Ubiquinol-8 | cytosol | 1.1.2.3 | WP_062333195.1 or (WP_062342269.1 and WP_062342270.1 and WP_062342272.1) | -
Pyruvate oxidase | H2O + Pyruvate + Ubiquinone-8 → Acetate + CO2 + Ubiquinol-8 | cytosol | - | WP_062330939.1 | -
NADH dehydrogenase (ubiquinone-8 ) | H+ + Nicotinamide adenine dinucleotide - reduced + Ubiquinone-8 → Nicotinamide adenine dinucleotide + Ubiquinol-8 | cytosol | - | WP_062336732.1 or WP_062338412.1 or WP_062338923.1 or WP_062342806.1 | -
NADPH Quinone Reductase (Ubiquinone-8) | H+ + Nicotinamide adenine dinucleotide phosphate - reduced + Ubiquinone-8 → Nicotinamide adenine dinucleotide phosphate + Ubiquinol-8 | cytosol | - | WP_062342255.1 | -
NAD transhydrogenase | Nicotinamide adenine dinucleotide + Nicotinamide adenine dinucleotide phosphate - reduced → Nicotinamide adenine dinucleotide - reduced + Nicotinamide adenine dinucleotide phosphate | cytosol | 1.6.1.3 | WP_062335300.1 | -
Nitrite Reductase (NADH) | 5 H+ + 3 Nicotinamide adenine dinucleotide - reduced + Nitrite → 2 H2O + 3 Nicotinamide adenine dinucleotide + Ammonium | cytosol | 1.7.1.4 | WP_062333956.1 and WP_062340290.1 and WP_062340291.1 | -
QRr | H+ + Nicotinamide adenine dinucleotide phosphate - reduced + Ubiquinone → Nicotinamide adenine dinucleotide phosphate + Ubiquinol | cytosol | - | WP_062341812.1 | -
Thioredoxin reductase (NADPH) | H+ + Nicotinamide adenine dinucleotide phosphate - reduced + Oxidized thioredoxin → Nicotinamide adenine dinucleotide phosphate + Reduced thioredoxin | cytosol | 1.8.1.9 | WP_062331051.1 or WP_062340924.1 or WP_062341324.1 | -
Trithionate Reductase | Ubiquinol-8 [cytosol] + Trithionate [extracellular space] → 4 H+ [cytosol] + Ubiquinone-8 [cytosol] + Sulfite [extracellular space] + Thiosulfate [extracellular space] | several | - | - | -
CYO1a | 2 H+ [cytosol] + 2 Ferricytochrome c [cytosol] + Ubiquinol [cytosol] → 2 H+ [extracellular space] + 2 Ferrocytochrome c C42H53FeN8O6S2 [cytosol] + Ubiquinone [cytosol] | several | - | WP_062342458.1 and WP_062342460.1 and WP_062342462.1 | -
CYO1b | 0.5 O2 + 2 Ferrocytochrome c C42H53FeN8O6S2 → H2O + 2 Ferricytochrome c | cytosol | - | WP_030450473.1 and WP_062340442.1 and WP_062342445.1 and WP_083977738.1 | -
L-Lactate dehydrogenase (menaquinone) | L-Lactate + Menaquinone 8 → Menaquinol 8 + Pyruvate | cytosol | 1.1.2.3 | WP_062342269.1 and WP_062342270.1 and WP_062342272.1 | -
Tetrathionate Dehydrogenase menaquinone 8  periplasm | Menaquinol 8 [cytosol] + Tetrathionate [periplasm] → Menaquinone 8 [cytosol] + 2 H+ [periplasm] + 2 Thiosulfate [periplasm] | several | - | - | -
NADH dehydrogenase (menaquinone-8 & 0 protons) | H+ + Menaquinone 8 + Nicotinamide adenine dinucleotide - reduced → Menaquinol 8 + Nicotinamide adenine dinucleotide | cytosol | - | WP_062336732.1 or WP_062338923.1 | -
Thiosulfate Dehydrogenase menaquinone 8  periplasm | Menaquinol 8 [cytosol] + 2 H+ [periplasm] + Thiosulfate [periplasm] → 2 H+ [cytosol] + Menaquinone 8 [cytosol] + Hydrogen sulfide [periplasm] + Sulfite [periplasm] | several | - | - | -
Thiosulfate Dehydrogenase Demethylmenaquinol 8  periplasm | 2-Demethylmenaquinol 8 [cytosol] + 2 H+ [periplasm] + Thiosulfate [periplasm] → 2-Demethylmenaquinone 8 [cytosol] + 2 H+ [cytosol] + Hydrogen sulfide [periplasm] + Sulfite [periplasm] | several | - | - | -
NADH dehydrogenase (demethylmenaquinone-8 & 0 protons) | 2-Demethylmenaquinone 8 + H+ + Nicotinamide adenine dinucleotide - reduced → 2-Demethylmenaquinol 8 + Nicotinamide adenine dinucleotide | cytosol | - | WP_062336732.1 or WP_062338923.1 | -
Tetrathionate Dehydrogenase Demethylmenaquinol 8 periplasm | 2-Demethylmenaquinol 8 [cytosol] + Tetrathionate [periplasm] → 2-Demethylmenaquinone 8 [cytosol] + 2 H+ [periplasm] + 2 Thiosulfate [periplasm] | several | - | - | -
Thiosulfate Dehydrogenase ubiquinone 8  periplasm | Ubiquinol-8 [cytosol] + 2 H+ [periplasm] + Thiosulfate [periplasm] → 2 H+ [cytosol] + Ubiquinone-8 [cytosol] + Hydrogen sulfide [periplasm] + Sulfite [periplasm] | several | - | - | -

Subsystem: Oxidative Phosphorylation